Protein modification > lipidation > glycophosphatidylinositol (GPI) anchor addition > GPI pre-assembly > N-acetylglucosaminyl-phosphatidylinositol de-N-acetylase (PIG-L)
Aquilegia oxysepala, MapMan bin assignment (PLAZA 5.0)

Identifier: 18.3.4.1.2
Parent bin: Protein modification > lipidation > glycophosphatidylinositol (GPI) anchor addition > GPI pre-assembly

Genes assigned to this bin (1):
- Aqoxy6G01699
